# Valine, leucine and isoleucine degradation - Vreelandella aquamarina Althf1
KEGG pathway haxi00280
Organism: Vreelandella aquamarina Althf1 (Prokaryotes > Bacteria > other Gammaproteobacteria > Vreelandella)
The steps and any description are KEGG's general ones. This genome's genes are matched to them by orthology.
Class: Metabolism > Amino acid metabolism

Leucine degradation, leucine => acetoacetate + acetyl-CoA (module M00036, partly present):
Step 1: L-Leucine <=> 4-Methyl-2-oxopentanoate. L-Leucine + 2-Oxoglutarate <=> 4-Methyl-2-oxopentanoate + L-Glutamate (R01090, EC 2.6.1.42). Catalysed by branched-chain amino acid aminotransferase: HAALTHF_00900n.
Step 2: 4-Methyl-2-oxopentanoate + Enzyme N6-(lipoyl)lysine => [Dihydrolipoyllysine-residue (2-methylpropanoyl)transferase] S-(3-methylbutanoyl)dihydrolipoyllysine. 4-Methyl-2-oxopentanoate + Thiamin diphosphate <=> 3-Methyl-1-hydroxybutyl-ThPP + CO2 (R07601, EC 1.2.4.4). Catalysed by 2-oxoisovalerate dehydrogenase E1 component subunit beta: bkdA2 (HAALTHF_36480n). Then: 3-Methyl-1-hydroxybutyl-ThPP + Enzyme N6-(lipoyl)lysine <=> [Dihydrolipoyllysine-residue (2-methylpropanoyl)transferase] S-(3-methylbutanoyl)dihydrolipoyllysine + Thiamin diphosphate (R07602, EC 1.2.4.4). Catalysed by 2-oxoisovalerate dehydrogenase E1 component subunit beta: bkdA2.
Step 3: [Dihydrolipoyllysine-residue (2-methylpropanoyl)transferase] S-(3-methylbutanoyl)dihydrolipoyllysine => 3-Methylbutanoyl-CoA + Enzyme N6-(dihydrolipoyl)lysine. 3-Methylbutanoyl-CoA + Enzyme N6-(dihydrolipoyl)lysine <=> CoA + [Dihydrolipoyllysine-residue (2-methylpropanoyl)transferase] S-(3-methylbutanoyl)dihydrolipoyllysine (R04097, EC 2.3.1.168). Catalysed by 2-oxoisovalerate dehydrogenase E2 component (dihydrolipoyl transacylase): HAALTHF_36500n.
Step 4: Enzyme N6-(dihydrolipoyl)lysine => Enzyme N6-(lipoyl)lysine. Enzyme N6-(dihydrolipoyl)lysine + NAD+ <=> Enzyme N6-(lipoyl)lysine + NADH + H+ (R07618, EC 1.8.1.4). Catalysed by dihydrolipoyl dehydrogenase: lpdG (HAALTHF_47960n).
Step 5: From the product of step 3: 3-Methylbutanoyl-CoA => 3-Methylcrotonyl-CoA. 3-Methylbutanoyl-CoA + FAD <=> 3-Methylcrotonyl-CoA + FADH2 (R04095, EC 1.3.8.4, 1.3.8.7). Catalysed by acyl-CoA dehydrogenase: HAALTHF_34120n, HAALTHF_36660n; isovaleryl-CoA dehydrogenase: HAALTHF_34100n.
Step 6: 3-Methylcrotonyl-CoA => 3-Methylglutaconyl-CoA. ATP + 3-Methylcrotonyl-CoA + HCO3- <=> ADP + Orthophosphate + 3-Methylglutaconyl-CoA (R04138, EC 6.4.1.4). Catalysed by 3-methylcrotonyl-CoA carboxylase alpha subunit: HAALTHF_30690n, HAALTHF_34010n; 3-methylcrotonyl-CoA carboxylase beta subunit: HAALTHF_34060n.
Step 7: 3-Methylglutaconyl-CoA <=> (S)-3-Hydroxy-3-methylglutaryl-CoA. Reaction R02085. No gene is listed for this step.
Step 8: (S)-3-Hydroxy-3-methylglutaryl-CoA => Acetoacetate. (S)-3-Hydroxy-3-methylglutaryl-CoA <=> Acetyl-CoA + Acetoacetate (R01360, EC 4.1.3.4). Catalysed by hydroxymethylglutaryl-CoA lyase: HAALTHF_33990n, HAALTHF_34000n.

Further reactions:
* 3-Methyl-2-oxobutanoic acid + Thiamin diphosphate => 2-Methyl-1-hydroxypropyl-ThPP. 3-Methyl-2-oxobutanoic acid + Thiamin diphosphate <=> 2-Methyl-1-hydroxypropyl-ThPP + CO2 (R07599, EC 1.2.4.4). Catalysed by 2-oxoisovalerate dehydrogenase E1 component subunit beta: bkdA2.
* 2-Methyl-1-hydroxypropyl-ThPP + Enzyme N6-(lipoyl)lysine <=> [Dihydrolipoyllysine-residue (2-methylpropanoyl)transferase] S-(2-methylpropanoyl)dihydrolipoyllysine + Thiamin diphosphate (R07600, EC 1.2.4.4). Catalysed by 2-oxoisovalerate dehydrogenase E1 component subunit beta: bkdA2.
* (S)-3-Methyl-2-oxopentanoic acid + Thiamin diphosphate => 2-Methyl-1-hydroxybutyl-ThPP. (S)-3-Methyl-2-oxopentanoic acid + Thiamin diphosphate <=> 2-Methyl-1-hydroxybutyl-ThPP + CO2 (R07603, EC 1.2.4.4). Catalysed by 2-oxoisovalerate dehydrogenase E1 component subunit beta: bkdA2.
* Enzyme N6-(lipoyl)lysine + 2-Methyl-1-hydroxybutyl-ThPP => [Dihydrolipoyllysine-residue (2-methylpropanoyl)transferase] S-(2-methylbutanoyl)dihydrolipoyllysine + Thiamin diphosphate. 2-Methyl-1-hydroxybutyl-ThPP + Enzyme N6-(lipoyl)lysine <=> [Dihydrolipoyllysine-residue (2-methylpropanoyl)transferase] S-(2-methylbutanoyl)dihydrolipoyllysine + Thiamin diphosphate (R07604, EC 1.2.4.4). Catalysed by 2-oxoisovalerate dehydrogenase E1 component subunit beta: bkdA2.
* [Dihydrolipoyllysine-residue (2-methylpropanoyl)transferase] S-(2-methylbutanoyl)dihydrolipoyllysine => (S)-2-Methylbutanoyl-CoA + Enzyme N6-(dihydrolipoyl)lysine. (S)-2-Methylbutanoyl-CoA + Enzyme N6-(dihydrolipoyl)lysine <=> CoA + [Dihydrolipoyllysine-residue (2-methylpropanoyl)transferase] S-(2-methylbutanoyl)dihydrolipoyllysine (R03174, EC 2.3.1.168). Catalysed by 2-oxoisovalerate dehydrogenase E2 component (dihydrolipoyl transacylase): HAALTHF_36500n.
* (S)-2-Methylbutanoyl-CoA => 2-Methylbut-2-enoyl-CoA. (S)-2-Methylbutanoyl-CoA + Acceptor <=> 2-Methylbut-2-enoyl-CoA + Reduced acceptor (R03172, EC 1.3.8.7). Catalysed by acyl-CoA dehydrogenase: HAALTHF_34120n, HAALTHF_36660n.
* 2-Methylbut-2-enoyl-CoA => (2S,3S)-3-Hydroxy-2-methylbutanoyl-CoA. (2S,3S)-3-Hydroxy-2-methylbutanoyl-CoA <=> 2-Methylbut-2-enoyl-CoA + H2O (R04204, EC 4.2.1.17). Catalysed by enoyl-CoA hydratase: HAALTHF_13360n; 3-hydroxyacyl-CoA dehydrogenase / enoyl-CoA hydratase / 3-hydroxybutyryl-CoA epimerase: HAALTHF_43990n.
* (2S,3S)-3-Hydroxy-2-methylbutanoyl-CoA <=> 2-Methylacetoacetyl-CoA. (2S,3S)-3-Hydroxy-2-methylbutanoyl-CoA + NAD+ <=> 2-Methylacetoacetyl-CoA + NADH + H+ (R04203, EC 1.1.1.35). Catalysed by 3-hydroxyacyl-CoA dehydrogenase / enoyl-CoA hydratase / 3-hydroxybutyryl-CoA epimerase: HAALTHF_43990n.
* 2-Methylacetoacetyl-CoA => Propanoyl-CoA + Acetyl-CoA. Propanoyl-CoA + Acetyl-CoA <=> CoA + 2-Methylacetoacetyl-CoA (R00927, EC 2.3.1.16). Catalysed by acetyl-CoA acyltransferase: HAALTHF_43960n, HAALTHF_13520n.
* Acetyl-CoA <=> Acetoacetyl-CoA. 2 Acetyl-CoA <=> CoA + Acetoacetyl-CoA (R00238, EC 2.3.1.16, 2.3.1.9). Catalysed by acetyl-CoA C-acetyltransferase: thlA (HAALTHF_44490n), atoB (HAALTHF_03870n); acetyl-CoA acyltransferase: HAALTHF_43960n, HAALTHF_13520n.
* [Dihydrolipoyllysine-residue (2-methylpropanoyl)transferase] S-(2-methylpropanoyl)dihydrolipoyllysine => 2-Methylpropanoyl-CoA + Enzyme N6-(dihydrolipoyl)lysine. 2-Methylpropanoyl-CoA + Enzyme N6-(dihydrolipoyl)lysine <=> CoA + [Dihydrolipoyllysine-residue (2-methylpropanoyl)transferase] S-(2-methylpropanoyl)dihydrolipoyllysine (R02662, EC 2.3.1.168). Catalysed by 2-oxoisovalerate dehydrogenase E2 component (dihydrolipoyl transacylase): HAALTHF_36500n.
* 2-Methylpropanoyl-CoA => 2-Methylprop-2-enoyl-CoA. 2-Methylpropanoyl-CoA + Acceptor <=> 2-Methylprop-2-enoyl-CoA + Reduced acceptor (R02661, EC 1.3.8.7). Catalysed by acyl-CoA dehydrogenase: HAALTHF_34120n, HAALTHF_36660n.
* 2-Methylprop-2-enoyl-CoA => (S)-3-Hydroxyisobutyryl-CoA. 2-Methylprop-2-enoyl-CoA + H2O <=> (S)-3-Hydroxyisobutyryl-CoA (R04224, EC 4.2.1.17). Catalysed by enoyl-CoA hydratase: HAALTHF_13360n; 3-hydroxyacyl-CoA dehydrogenase / enoyl-CoA hydratase / 3-hydroxybutyryl-CoA epimerase: HAALTHF_43990n.
* (S)-3-Hydroxyisobutyrate <=> (S)-Methylmalonate semialdehyde. (S)-3-Hydroxyisobutyrate + NAD+ <=> (S)-Methylmalonate semialdehyde + NADH + H+ (R05066, EC 1.1.1.31). Catalysed by 3-hydroxyisobutyrate dehydrogenase: HAALTHF_10850n, mmsB (HAALTHF_34240n).
* (S)-Methylmalonate semialdehyde => Methylmalonate. (S)-Methylmalonate semialdehyde + NAD+ + H2O <=> Methylmalonate + NADH + H+ (R03869, EC 1.2.1.3). Catalysed by aldehyde dehydrogenase (NAD+): HAALTHF_10860n, HAALTHF_14970n, HAALTHF_15720n, HAALTHF_22210n, HAALTHF_40170n.
* 3-Methylcrotonyl-CoA <=> 3-Hydroxyisovaleryl-CoA. 3-Hydroxyisovaleryl-CoA <=> 3-Methylcrotonyl-CoA + H2O (R04137, EC 4.2.1.17). Catalysed by enoyl-CoA hydratase: HAALTHF_13360n; 3-hydroxyacyl-CoA dehydrogenase / enoyl-CoA hydratase / 3-hydroxybutyryl-CoA epimerase: HAALTHF_43990n.
* Acetoacetate <=> Acetoacetyl-CoA. Succinyl-CoA + Acetoacetate <=> Succinate + Acetoacetyl-CoA (R00410, EC 2.8.3.5). Catalysed by 3-oxoacid CoA-transferase subunit A: dhcA (HAALTHF_38670n); 3-oxoacid CoA-transferase subunit B: dhcB (HAALTHF_38660n).
* L-Valine <=> 3-Methyl-2-oxobutanoic acid. L-Valine + 2-Oxoglutarate <=> 3-Methyl-2-oxobutanoic acid + L-Glutamate (R01214, EC 2.6.1.42). Catalysed by branched-chain amino acid aminotransferase: HAALTHF_00900n.
* 2-Methyl-3-oxopropanoate => Propanoyl-CoA. 2-Methyl-3-oxopropanoate + CoA + NAD+ <=> Propanoyl-CoA + CO2 + NADH + H+ (R00922, EC 1.2.1.27). Catalysed by malonate-semialdehyde dehydrogenase (acetylating) / methylmalonate-semialdehyde dehydrogenase: HAALTHF_15740n, mmsA (HAALTHF_24240n).
* L-Isoleucine <=> (S)-3-Methyl-2-oxopentanoic acid. L-Isoleucine + 2-Oxoglutarate <=> (S)-3-Methyl-2-oxopentanoic acid + L-Glutamate (R02199, EC 2.6.1.42). Catalysed by branched-chain amino acid aminotransferase: HAALTHF_00900n.
* L-3-Aminoisobutanoate <=> (S)-Methylmalonate semialdehyde. L-Alanine + (S)-Methylmalonate semialdehyde <=> Pyruvate + L-3-Aminoisobutanoate (R04187, EC 2.6.1.18). Catalysed by beta-alanine--pyruvate transaminase: HAALTHF_15700n, HAALTHF_15710n.
